Organism: Sphaerisporangium krabiense. Proteins placed by automatic annotation (unreviewed entries).

Member: enoyl-[acyl-carrier-protein] reductase (NADH) (EC 1.3.1.9). Genes: BJ981_006866 (A0A7W9DTQ3)
  a 2,3-saturated acyl-[ACP] + NAD(+) = a (2E)-enoyl-[ACP] + NADH + H(+) [RHEA:10240]

Pathway: mycolic acid biosynthesis (lipid metabolism) in Sphaerisporangium krabiense.
